Protein homeostasis > ubiquitin-proteasome system > 26S proteasome > 19S regulatory particle > non-ATPase components
Cucumis sativus L., MapMan bin assignment (PLAZA 5.0)

Identifier: 19.2.5.2.2
Parent bin: Protein homeostasis > ubiquitin-proteasome system > 26S proteasome > 19S regulatory particle
Child terms with annotated genes: Protein homeostasis > ubiquitin-proteasome system > 26S proteasome > 19S regulatory particle > non-ATPase components > regulatory component RPN1 (1); Protein homeostasis > ubiquitin-proteasome system > 26S proteasome > 19S regulatory particle > non-ATPase components > regulatory component RPN11 (1); Protein homeostasis > ubiquitin-proteasome system > 26S proteasome > 19S regulatory particle > non-ATPase components > regulatory component RPN12 (1); Protein homeostasis > ubiquitin-proteasome system > 26S proteasome > 19S regulatory particle > non-ATPase components > regulatory component RPN13 (1); Protein homeostasis > ubiquitin-proteasome system > 26S proteasome > 19S regulatory particle > non-ATPase components > regulatory component RPN2 (1); Protein homeostasis > ubiquitin-proteasome system > 26S proteasome > 19S regulatory particle > non-ATPase components > regulatory component RPN3 (2); Protein homeostasis > ubiquitin-proteasome system > 26S proteasome > 19S regulatory particle > non-ATPase components > regulatory component RPN5 (1); Protein homeostasis > ubiquitin-proteasome system > 26S proteasome > 19S regulatory particle > non-ATPase components > regulatory component RPN6 (1); Protein homeostasis > ubiquitin-proteasome system > 26S proteasome > 19S regulatory particle > non-ATPase components > regulatory component RPN7 (1); Protein homeostasis > ubiquitin-proteasome system > 26S proteasome > 19S regulatory particle > non-ATPase components > regulatory component RPN8 (1); Protein homeostasis > ubiquitin-proteasome system > 26S proteasome > 19S regulatory particle > non-ATPase components > regulatory component RPN9 (1); Protein homeostasis > ubiquitin-proteasome system > 26S proteasome > 19S regulatory particle > non-ATPase components > regulatory component RPN10 (2)

Protein homeostasis > ubiquitin-proteasome system > 26S proteasome > 19S regulatory particle > non-ATPase components > regulatory component RPN1 (1):
- CsaV3_7G003090

Protein homeostasis > ubiquitin-proteasome system > 26S proteasome > 19S regulatory particle > non-ATPase components > regulatory component RPN11 (1):
CsaV3_4G034160

Protein homeostasis > ubiquitin-proteasome system > 26S proteasome > 19S regulatory particle > non-ATPase components > regulatory component RPN12 (1):
CsaV3_4G006830

Protein homeostasis > ubiquitin-proteasome system > 26S proteasome > 19S regulatory particle > non-ATPase components > regulatory component RPN13 (1):
- CsaV3_2G009110

Protein homeostasis > ubiquitin-proteasome system > 26S proteasome > 19S regulatory particle > non-ATPase components > regulatory component RPN2 (1):
CsaV3_2G011480

Protein homeostasis > ubiquitin-proteasome system > 26S proteasome > 19S regulatory particle > non-ATPase components > regulatory component RPN3 (2):
CsaV3_6G006240 CsaV3_7G001120

Protein homeostasis > ubiquitin-proteasome system > 26S proteasome > 19S regulatory particle > non-ATPase components > regulatory component RPN5 (1):
CsaV3_2G017820

Protein homeostasis > ubiquitin-proteasome system > 26S proteasome > 19S regulatory particle > non-ATPase components > regulatory component RPN6 (1):
- CsaV3_6G016920

Protein homeostasis > ubiquitin-proteasome system > 26S proteasome > 19S regulatory particle > non-ATPase components > regulatory component RPN7 (1):
- CsaV3_1G009320

Protein homeostasis > ubiquitin-proteasome system > 26S proteasome > 19S regulatory particle > non-ATPase components > regulatory component RPN8 (1):
CsaV3_3G034050

Protein homeostasis > ubiquitin-proteasome system > 26S proteasome > 19S regulatory particle > non-ATPase components > regulatory component RPN9 (1):
- CsaV3_3G001250

Protein homeostasis > ubiquitin-proteasome system > 26S proteasome > 19S regulatory particle > non-ATPase components > regulatory component RPN10 (2):
CsaV3_6G047270 CsaV3_3G000720
